Organism: Brassica napus
Source: MapMan bin assignment (PLAZA 5.0)

Genes assigned to this bin (4):
A03p26580, A07p18280, C03p31840, C04p24060

MapMan bin: Coenzyme metabolism > coenzyme A biosynthesis > dephospho-coenzyme A kinase
Identifier: 7.4.6
Parent bin: Coenzyme metabolism > coenzyme A biosynthesis
